Organism: Medicago truncatula
Source: MapMan bin assignment (PLAZA 5.0)

Genes assigned to this bin (3):
- Medtr7g007280
- Medtr6g025680
- Medtr6g018550

MapMan bin: Phytohormone action > abscisic acid > biosynthesis > neoxanthin synthase (ABA4)
Identifier: 11.1.1.2
Parent bin: Phytohormone action > abscisic acid > biosynthesis
